One subsystem of Penicillium chrysogenum genome-scale model (ModelSEED/ModelSEEDDatabase), a genome-scale metabolic model of Penicillium chrysogenum: 10 reactions.

1. methylcitrate dehydratase, EC 4.2.1.79, 4.2.1.36
   but-1-ene-1,2,4-tricarboxylate + H2O <-> homocitrate  (mitochondria)

2. homoisocitrate hydro-lyase, EC 4.2.1.36
   but-1-ene-1,2,4-tricarboxylate + H2O <-> homoisocitrate  (mitochondria)

3. (1R,2S)-1-hydroxybutane-1,2,4-tricarboxylate:NAD+ oxidoreductase (decarboxylating), EC 1.1.1.87
   homoisocitrate + NAD(+) -> 2-oxoadipate + CO2 + NADH  (mitochondria)

4. L-2-aminoadipate:2-oxoglutarate aminotransferase, EC 2.6.1.39
   2-oxoadipate + L-glutamate <-> 2-oxoglutarate + L-2-aminoadipate  (mitochondria)

5. acetyl-CoA:2-oxoglutarate C-acetyltransferase (thioester-hydrolysing, carboxymethyl forming), EC 2.3.3.14
   2-oxoglutarate + acetyl-CoA + H2O -> CoA + homocitrate  (mitochondria)

6. N6-(L-1,3-dicarboxypropyl)-L-lysine:NAD+ oxidoreductase (L-lysine-forming), EC 1.5.1.7
   2-oxoglutarate + L-lysine + NADH <-> H2O + L-saccharopine + NAD(+)  (cytosol)

7. N6-(L-1,3-dicarboxypropyl)-L-lysine:NADP+ oxidoreductase, EC 1.5.1.10
   L-2-aminoadipate 6-semialdehyde + L-glutamate + NADPH <-> H2O + L-saccharopine + NADP(+)  (cytosol)

8. L-2-aminoadipate-6-semialdehyde:NADP+ 6-oxidoreductase, EC 1.2.1.31
   H2O + L-2-aminoadipate 6-semialdehyde + NADP(+) -> L-2-aminoadipate + NADPH  (cytosol)

9. alpha-aminoadipate reductase, EC 1.2.1.31
   ATP + L-2-aminoadipate + NADPH -> AMP + diphosphate + L-2-aminoadipate 6-semialdehyde + NADP(+)  (cytosol)

10. L-aspartate-4-semialdehyde hydro-lyase (adding pyruvate and cyclizing), EC 4.2.1.52
   L-aspartate 4-semialdehyde + pyruvate -> (S)-2,3-dihydrodipicolinate + 2 H2O  (cytosol)

Subsystem: Lysine metabolism